# Multi-process regulation > Programmed Cell Death (PCD) system > LSD-interacting PCD regulatory protein (GILP)

Organism: Lolium perenne
Source: MapMan bin assignment (PLAZA 5.0)

Genes assigned to this bin (1):
- V3.Lp_chr6_0G3658

Identifier: 27.2.2
Parent bin: Multi-process regulation > Programmed Cell Death (PCD) system
